Pyruvate fermentation to lactate in Anoxybacillus kestanbolensis

Class: Fermentation. Proteins placed by automatic annotation (unreviewed entries).

Sub-pathway: (S)-lactate from pyruvate
Step 1 of 1: L-lactate dehydrogenase (EC 1.1.1.27). Genes: ldh (BO219_05960, A0A1V3FTR6)
  (S)-lactate + NAD(+) = pyruvate + NADH + H(+) [RHEA:23444]
